EMBL GEMs Planococcus kocurii ATCC 43650: Cofactor and Prosthetic Group Biosynthesis
Organism: Planococcus kocurii ATCC 43650
90 reactions and 83 genes.
The model file names no subsystems; reactions are grouped by the subsystem or pathway that their identifiers have in BiGG, VMH, KEGG or MetaCyc, so a group may be only a fragment of its pathway.

1. Acyl-carrier protein synthase, EC 2.7.8.7
   Apoprotein + Coenzyme A -> Acyl carrier protein + H+ + Adenosine 3',5'-bisphosphate  (cytosol)
   Genes: WP_058386379.1

2. 4-amino-4-deoxychorismate synthase, EC 2.6.1.85
   Chorismate + L-Glutamine -> 4-amino-4-deoxychorismate + L-Glutamate  (cytosol)

3. 4-aminobenzoate synthase, EC 4.1.3.38
   4-amino-4-deoxychorismate -> 4-Aminobenzoate + H+ + Pyruvate  (cytosol)
   Genes: WP_058386920.1

4. 1-deoxy-D-xylulose 5-phosphate synthase, EC 2.2.1.7
   Glyceraldehyde 3-phosphate + H+ + Pyruvate -> CO2 + 1-deoxy-D-xylulose 5-phosphate  (cytosol)
   Genes: WP_058386915.1

5. 1-deoxy-D-xylulose reductoisomerase, EC 1.1.1.267
   1-deoxy-D-xylulose 5-phosphate + H+ + Nicotinamide adenine dinucleotide phosphate - reduced -> 2-C-methyl-D-erythritol 4-phosphate + Nicotinamide adenine dinucleotide phosphate  (cytosol)
   Genes: WP_058384947.1

6. 2-C-methyl-D-erythritol 4-phosphate cytidylyltransferase, EC 2.7.7.60
   2-C-methyl-D-erythritol 4-phosphate + CTP + H+ -> 4-(cytidine 5'-diphospho)-2-C-methyl-D-erythritol + Diphosphate  (cytosol)
   Genes: WP_058386755.1

7. 4-(cytidine 5'-diphospho)-2-C-methyl-D-erythritol kinase, EC 2.7.1.148
   4-(cytidine 5'-diphospho)-2-C-methyl-D-erythritol + ATP -> 2-phospho-4-(cytidine 5'-diphospho)-2-C-methyl-D-erythritol + ADP + H+  (cytosol)
   Genes: WP_058386788.1

8. 2-C-methyl-D-erythritol 2,4-cyclodiphosphate synthase, EC 4.6.1.12
   2-phospho-4-(cytidine 5'-diphospho)-2-C-methyl-D-erythritol -> 2-C-methyl-D-erythritol 2,4-cyclodiphosphate + CMP  (cytosol)
   Genes: WP_058386754.1

9. 2C-methyl-D-erythritol 2,4 cyclodiphosphate dehydratase
   2-C-methyl-D-erythritol 2,4-cyclodiphosphate + Nicotinamide adenine dinucleotide - reduced -> 1-hydroxy-2-methyl-2-(E)-butenyl 4-diphosphate + H2O + Nicotinamide adenine dinucleotide  (cytosol)
   Genes: WP_058385537.1

10. 1-hydroxy-2-methyl-2-(E)-butenyl 4-diphosphate reductase (dmpp), EC 1.17.1.2
   H+ + 1-hydroxy-2-methyl-2-(E)-butenyl 4-diphosphate + Nicotinamide adenine dinucleotide - reduced -> Dimethylallyl diphosphate + H2O + Nicotinamide adenine dinucleotide  (cytosol)
   Genes: WP_058385031.1 or WP_058385544.1

11. Dimethylallyltranstransferase, EC 2.5.1.1
   Dimethylallyl diphosphate + Isopentenyl diphosphate -> Geranyl diphosphate + Diphosphate  (cytosol)
   Genes: WP_058385499.1

12. Geranyltranstransferase, EC 2.5.1.10
   Geranyl diphosphate + Isopentenyl diphosphate -> Farnesyl diphosphate + Diphosphate  (cytosol)
   Genes: WP_058384201.1 or WP_058385499.1

13. Octaprenyl pyrophosphate synthase, EC 2.5.1.90
   Farnesyl diphosphate + 5 Isopentenyl diphosphate -> All-trans-Octaprenyl diphosphate + 5 Diphosphate  (cytosol)

14. 1,4-dihydroxy-2-naphthoate octaprenyltransferase
   1,4-Dihydroxy-2-naphthoate + All-trans-Octaprenyl diphosphate -> 2-Demethylmenaquinone 8 + CO2 + H+ + Diphosphate  (cytosol)

15. Isopentenyl-diphosphate D-isomerase, EC 5.3.3.2
   Isopentenyl diphosphate <-> Dimethylallyl diphosphate  (cytosol)
   Genes: WP_058385032.1

16. 1-hydroxy-2-methyl-2-(E)-butenyl 4-diphosphate reductase (ipdp), EC 1.17.1.2
   H+ + 1-hydroxy-2-methyl-2-(E)-butenyl 4-diphosphate + Nicotinamide adenine dinucleotide - reduced -> H2O + Isopentenyl diphosphate + Nicotinamide adenine dinucleotide  (cytosol)
   Genes: WP_058385031.1 or WP_058385544.1

17. Dihydrofolate synthase, EC 6.3.2.17
   ATP + Dihydropteroate + L-Glutamate -> ADP + 7,8-Dihydrofolate + H+ + Phosphate  (cytosol)
   Genes: WP_058385654.1

18. Dihydrofolate reductase, EC 1.5.1.3
   7,8-Dihydrofolate + H+ + Nicotinamide adenine dinucleotide phosphate - reduced <-> Nicotinamide adenine dinucleotide phosphate + 5,6,7,8-Tetrahydrofolate  (cytosol)
   Genes: WP_058385231.1 or WP_058386608.1

19. Glutamyl-tRNA synthetase, EC 6.1.1.24
   ATP + L-Glutamate + TRNA (Glu) -> AMP + L-Glutamyl-tRNA(Glu) + Diphosphate  (cytosol)
   Genes: WP_058386753.1

20. Glutamyl-tRNA reductase, EC 1.2.1.70
   L-Glutamyl-tRNA(Glu) + H+ + Nicotinamide adenine dinucleotide phosphate - reduced -> L-Glutamate 1-semialdehyde + Nicotinamide adenine dinucleotide phosphate + TRNA (Glu)  (cytosol)
   Genes: WP_058385663.1

21. Glutamate-1-semialdehyde aminotransferase, EC 5.4.3.8
   L-Glutamate 1-semialdehyde <-> 5-Amino-4-oxopentanoate  (cytosol)
   Genes: WP_058385658.1 or WP_058385995.1

22. Porphobilinogen synthase, EC 4.2.1.24
   2 5-Amino-4-oxopentanoate -> H+ + 2 H2O + Porphobilinogen  (cytosol)
   Genes: WP_058385659.1

23. Hydroxymethylbilane synthase, EC 4.3.1.8
   H2O + 4 Porphobilinogen -> Hydroxymethylbilane + 4 Ammonium  (cytosol)
   Genes: WP_058385661.1

24. Uroporphyrinogen-III synthase, EC 4.2.1.75
   Hydroxymethylbilane -> H2O + Uroporphyrinogen III  (cytosol)
   Genes: WP_058385660.1

25. Uroporphyrinogen decarboxylase (uroporphyrinogen III), EC 4.1.1.37
   4 H+ + Uroporphyrinogen III -> 4 CO2 + Coproporphyrinogen III  (cytosol)
   Genes: WP_058385940.1

26. Coproporphyrinogen oxidase (O2 required), EC 1.3.3.3
   Coproporphyrinogen III + 2 H+ + O2 -> 2 CO2 + 2 H2O + Protoporphyrinogen IX  (cytosol)
   Genes: WP_058385574.1

27. Protoporphyrinogen oxidase (aerobic), EC 1.3.3.4
   1.5 O2 + Protoporphyrinogen IX -> 3 H2O + Protoporphyrin  (cytosol)
   Genes: WP_058384454.1 or WP_058385939.1

28. Ferrochelatase, EC 4.99.1.1
   Fe2+ + Protoporphyrin -> 2 H+ + Protoheme  (cytosol)

29. S-adenosylmethione:2-demthylmenaquinole methyltransferase (menaquinone 8), EC 2.1.1.163
   2-Demethylmenaquinol 8 + S-Adenosyl-L-methionine -> S-Adenosyl-L-homocysteine + H+ + Menaquinol 8  (cytosol)

30. 5-amino-6-(5-phosphoribosylamino)uracil reductase, EC 1.1.1.193
   5-Amino-6-(5'-phosphoribosylamino)uracil + H+ + Nicotinamide adenine dinucleotide phosphate - reduced -> 5-Amino-6-(5'-phosphoribitylamino)uracil + Nicotinamide adenine dinucleotide phosphate  (cytosol)
   Genes: WP_058386593.1

31. Pyrimidine phosphatase, EC 3.1.3.-
   5-Amino-6-(5'-phosphoribitylamino)uracil + H2O -> 4-(1-D-Ribitylamino)-5-aminouracil + Phosphate  (cytosol)

32. Riboflavin synthase, EC 2.5.1.78
   4-(1-D-Ribitylamino)-5-aminouracil + 3,4-dihydroxy-2-butanone 4-phosphate -> 6,7-Dimethyl-8-(1-D-ribityl)lumazine + 2 H2O + Phosphate  (cytosol)
   Genes: WP_058384256.1 or (WP_058384255.1 and WP_058384256.1)

33. Riboflavin synthase, EC 2.5.1.9
   2 6,7-Dimethyl-8-(1-D-ribityl)lumazine -> 4-(1-D-Ribitylamino)-5-aminouracil + Riboflavin  (cytosol)
   Genes: WP_058384256.1 or (WP_058384255.1 and WP_058384256.1)

34. Riboflavin kinase, EC 2.7.1.26
   ATP + Riboflavin -> ADP + FMN + H+  (cytosol)
   Genes: WP_058384957.1

35. FMN adenylyltransferase, EC 2.7.7.2
   ATP + FMN + H+ -> Flavin adenine dinucleotide oxidized + Diphosphate  (cytosol)
   Genes: WP_058384957.1

36. FMN reductase, EC 1.5.1.42
   FMN + H+ + Nicotinamide adenine dinucleotide - reduced -> Reduced FMN + Nicotinamide adenine dinucleotide  (cytosol)
   Genes: WP_058384113.1 or WP_058386326.1

37. FMN reductase, EC 1.5.1.39
   FMN + H+ + Nicotinamide adenine dinucleotide phosphate - reduced -> Reduced FMN + Nicotinamide adenine dinucleotide phosphate  (cytosol)
   Genes: WP_058384113.1

38. Aspartate 1-decarboxylase, EC 4.1.1.15
   L-Aspartate + H+ -> Beta-Alanine + CO2  (cytosol)
   Genes: WP_058385063.1

39. Pantothenate synthase, EC 6.3.2.1
   Beta-Alanine + ATP + (R)-Pantoate -> AMP + H+ + (R)-Pantothenate + Diphosphate  (cytosol)
   Genes: WP_058385062.1

40. Pantothenate kinase, EC 2.7.1.33
   ATP + (R)-Pantothenate -> D-4'-Phosphopantothenate + ADP + H+  (cytosol)
   Genes: WP_058386580.1 or WP_058386769.1 or WP_082707521.1

41. Chorismate pyruvate lyase, EC 4.1.3.40
   Chorismate -> 4-Hydroxybenzoate + Pyruvate  (cytosol)
   Genes: WP_058386431.1

42. Cyclic pyranopterin monophosphate synthase, EC 4.1.99.18
   GTP + H2O -> Cyclic pyranopterin monophosphate + Diphosphate  (cytosol)

43. Molybdopterin synthase
   Cyclic pyranopterin monophosphate + Cu2+ + 2 MoaD Protein with thiocarboxylate -> 5 H+ + 2 MoaD Protein with carboxylate + Molybdopterin  (cytosol)

44. Molybdopterin synthase sulfurylase
   ATP + H+ + MoaD Protein with carboxylate -> MoaD Protein with bound AMP + Diphosphate  (cytosol)
   Genes: WP_058385433.1 or WP_058385605.1

45. MoaD sulfuration (nadh, assumed)
   IscS with bound sulfur + MoaD Protein with bound AMP + Nicotinamide adenine dinucleotide - reduced -> AMP + IscS sulfur acceptor protein + MoaD Protein with thiocarboxylate + Nicotinamide adenine dinucleotide  (cytosol)

46. ISC Cysteine desulfuration
   L-Cysteine + IscS sulfur acceptor protein -> L-Alanine + IscS with bound sulfur  (cytosol)
   Genes: WP_058385602.1

47. Molybdopterin adenylyltransferase, EC 2.7.7.75
   ATP + H+ + Molybdopterin -> Adenylated molybdopterin + Diphosphate  (cytosol)
   Genes: WP_058384147.1

48. Bis-molybdenum cofactor synthase
   Molybdenum cofactor + Adenylated molybdopterin -> AMP + Bis-molybdenum cofactor + Cu2+  (cytosol)
   Genes: WP_058386895.1

49. Bis-molybdopterin guanine dinucleotide synthase (single GDP)
   Bis-molybdenum cofactor + GTP + H+ -> Bis-molybdopterin mono-guanine dinucleotide + Diphosphate  (cytosol)
   Genes: WP_058385324.1

50. Bis-molybdopterin guanine dinucleotide synthase
   Bis-molybdopterin mono-guanine dinucleotide + GTP + H+ -> Bis-molybdopterin guanine dinucleotide + Diphosphate  (cytosol)
   Genes: WP_058385324.1

51. Molybdenum cofactor synthase
   2 H+ + Molybdate + Adenylated molybdopterin -> AMP + Cu2+ + H2O + Molybdenum cofactor  (cytosol)
   Genes: WP_058386895.1

52. 3,4-Dihydroxy-2-butanone-4-phosphate synthase, EC 4.1.99.12
   D-Ribulose 5-phosphate -> 3,4-dihydroxy-2-butanone 4-phosphate + Formate + H+  (cytosol)
   Genes: WP_058386592.1 or WP_082707537.1

53. Glutathione oxidoreductase, EC 1.8.1.7
   Oxidized glutathione + H+ + Nicotinamide adenine dinucleotide phosphate - reduced <-> 2 Reduced glutathione + Nicotinamide adenine dinucleotide phosphate  (cytosol)

54. Formaldehyde glutathione ligase (spontaneous), EC 4.4.1.22
   Formaldehyde + Reduced glutathione <-> Hydroxymethylglutathione  (cytosol)
   Genes: none (spontaneous)

55. Formaldehyde dehydrogenase, EC 1.1.1, 1.1.1.284
   Hydroxymethylglutathione + Nicotinamide adenine dinucleotide <-> S-Formylglutathione + H+ + Nicotinamide adenine dinucleotide - reduced  (cytosol)
   Genes: WP_058385175.1

56. S-Formylglutathione hydralase, EC 3.1.2.12
   S-Formylglutathione + H2O -> Formate + Reduced glutathione + H+  (cytosol)
   Genes: WP_058385176.1

57. GTP cyclohydrolase I, EC 3.5.4.16
   GTP + H2O -> 2-Amino-4-hydroxy-6-(erythro-1,2,3-trihydroxypropyl)dihydropteridine triphosphate + Formate + H+  (cytosol)
   Genes: WP_058385036.1 or WP_058386617.1

58. Dihydroneopterin triphosphate pyrophosphatase, EC 3.6.1.67
   2-Amino-4-hydroxy-6-(erythro-1,2,3-trihydroxypropyl)dihydropteridine triphosphate + H2O -> Dihydroneopterin monophosphate + H+ + Diphosphate  (cytosol)
   Genes: WP_058384126.1 or WP_058385023.1 or WP_058385447.1 or WP_058386414.1

59. Dihydroneopterin monophosphate dephosphorylase, EC 3.6.1.-
   Dihydroneopterin monophosphate + H2O -> Dihydroneopterin + Phosphate  (cytosol)
   Genes: WP_058385023.1 or WP_058386414.1 or WP_058386525.1

60. GTP diphosphokinase, EC 2.7.6.5
   ATP + GTP -> AMP + Guanosine 3'-diphosphate 5'-triphosphate + H+  (cytosol)
   Genes: WP_058384753.1 or WP_058385610.1

61. Guanosine 3'-diphosphate 5'-triphosphate 3'-diphosphatase, EC 3.1.7.2
   Guanosine 3'-diphosphate 5'-triphosphate + H2O -> GTP + Diphosphate  (cytosol)

62. Hydroxyethylthiazole kinase, EC 2.7.1.50
   4-Methyl-5-(2-hydroxyethyl)-thiazole + ATP -> 4-Methyl-5-(2-phosphoethyl)-thiazole + ADP + H+  (cytosol)
   Genes: WP_058384172.1

63. Thiamine-phosphate diphosphorylase, EC 2.5.1.3
   2-Methyl-4-amino-5-hydroxymethylpyrimidine diphosphate + 4-Methyl-5-(2-phosphoethyl)-thiazole + H+ -> Diphosphate + Thiamin monophosphate  (cytosol)
   Genes: WP_082707533.1

64. Thiamine-phosphate kinase, EC 2.7.4.16
   ATP + Thiamin monophosphate -> ADP + Thiamine diphosphate  (cytosol)

65. Thiamin pyrophosphatase, EC 3.6.1.15
   H2O + Thiamine diphosphate -> H+ + Phosphate + Thiamin monophosphate  (cytosol)
   Genes: WP_058385125.1 or WP_058385858.1

66. Hydroxymethylpyrimidine kinase (ATP), EC 2.7.1.49
   4-Amino-5-hydroxymethyl-2-methylpyrimidine + ATP -> 4-Amino-2-methyl-5-phosphomethylpyrimidine + ADP + H+  (cytosol)
   Genes: WP_058384173.1 or WP_058384409.1

67. Phosphomethylpyrimidine kinase, EC 2.7.4.7
   4-Amino-2-methyl-5-phosphomethylpyrimidine + ATP -> 2-Methyl-4-amino-5-hydroxymethylpyrimidine diphosphate + ADP  (cytosol)
   Genes: WP_058384173.1 or WP_058384409.1

68. 2-Methyl-4-amino-5-hydroxymethylpyrimidine diphosphatase
   2-Methyl-4-amino-5-hydroxymethylpyrimidine diphosphate + H2O -> 4-Amino-2-methyl-5-phosphomethylpyrimidine + H+ + Phosphate  (cytosol)
   Genes: WP_058383934.1 or WP_058385125.1 or WP_058385858.1

69. Isochorismate synthase, EC 5.4.4.2
   Chorismate <-> Isochorismate  (cytosol)
   Genes: WP_058385831.1

70. 3-methyl-2-oxobutanoate hydroxymethyltransferase, EC 2.1.2.11
   3-Methyl-2-oxobutanoate + H2O + 5,10-Methylenetetrahydrofolate -> 2-Dehydropantoate + 5,6,7,8-Tetrahydrofolate  (cytosol)
   Genes: WP_058384003.1

71. 2-dehydropantoate 2-reductase, EC 1.1.1.169
   2-Dehydropantoate + H+ + Nicotinamide adenine dinucleotide phosphate - reduced -> Nicotinamide adenine dinucleotide phosphate + (R)-Pantoate  (cytosol)
   Genes: WP_058384862.1 or WP_058386087.1

72. NAD diphosphatase, EC 3.6.1.9
   H2O + Nicotinamide adenine dinucleotide -> AMP + 2 H+ + NMN  (cytosol)
   Genes: WP_058386048.1

73. Nicotinamide-nucleotide adenylyltransferase, EC 2.7.7.18
   ATP + H+ + NMN -> Nicotinamide adenine dinucleotide + Diphosphate  (cytosol)
   Genes: WP_058385584.1

74. NAD kinase, EC 2.7.1.23
   ATP + Nicotinamide adenine dinucleotide -> ADP + H+ + Nicotinamide adenine dinucleotide phosphate  (cytosol)
   Genes: WP_058384754.1

75. NAD nucleosidase, EC 3.5.1.-
   H2O + Nicotinamide adenine dinucleotide -> ADPribose + H+ + Nicotinamide  (cytosol)

76. Nicotinamidase, EC 3.5.1.19
   H2O + Nicotinamide -> Nicotinate + Ammonium  (cytosol)
   Genes: WP_058385462.1

77. NADP phosphatase, EC 3.1.3.-
   H2O + Nicotinamide adenine dinucleotide phosphate -> Nicotinamide adenine dinucleotide + Phosphate  (cytosol)

78. NAD synthase (nh3), EC 6.3.1.5
   ATP + Deamino-NAD+ + Ammonium -> AMP + H+ + Nicotinamide adenine dinucleotide + Diphosphate  (cytosol)
   Genes: WP_058385601.1 or WP_058386070.1

79. Phosphopantothenoylcysteine decarboxylase, EC 4.1.1.36
   N-((R)-4-Phosphopantothenoyl)-L-cysteine + H+ -> CO2 + Pantetheine 4'-phosphate  (cytosol)
   Genes: WP_058384904.1

80. Pantetheine-phosphate adenylyltransferase, EC 2.7.7.3
   ATP + H+ + Pantetheine 4'-phosphate -> Dephospho-CoA + Diphosphate  (cytosol)
   Genes: WP_058384854.1

81. Dephospho-CoA kinase, EC 2.7.1.24
   ATP + Dephospho-CoA -> ADP + Coenzyme A + H+  (cytosol)
   Genes: WP_058385713.1

82. O-succinylbenzoate-CoA synthase, EC 4.2.1.113
   2-Succinyl-6-hydroxy-2,4-cyclohexadiene-1-carboxylate -> H2O + O-Succinylbenzoate  (cytosol)
   Genes: WP_058385828.1

83. O-succinylbenzoate-CoA ligase, EC 6.2.1.26
   ATP + Coenzyme A + O-Succinylbenzoate -> AMP + Diphosphate + O-Succinylbenzoyl-CoA  (cytosol)
   Genes: WP_062429946.1

84. Naphthoate synthase, EC 4.1.3.36
   O-Succinylbenzoyl-CoA -> Coenzyme A + 1,4-Dihydroxy-2-naphthoate  (cytosol)
   Genes: WP_038703419.1

85. Hypothetical enyme, EC 3.1.3.74
   H2O + Pyridoxamine 5'-phosphate -> Phosphate + Pyridoxamine  (cytosol)
   Genes: WP_058385863.1

86. Pyridoxamine kinase, EC 2.7.1.35
   ATP + Pyridoxamine -> ADP + H+ + Pyridoxamine 5'-phosphate  (cytosol)

87. Pyridoxine 5-phosphate phosphatase, EC 3.1.3.74
   H2O + Pyridoxine 5'-phosphate -> Phosphate + Pyridoxine  (cytosol)
   Genes: WP_058384727.1 or WP_058385863.1

88. Pyridoxine kinase, EC 2.7.1.35
   ATP + Pyridoxine -> ADP + H+ + Pyridoxine 5'-phosphate  (cytosol)

89. Pyridoxal kinase, EC 2.7.1.35
   ATP + Pyridoxal -> ADP + H+ + Pyridoxal 5'-phosphate  (cytosol)

90. Pyridoxal 5-phosphate phosphatase, EC 3.1.3.74
   H2O + Pyridoxal 5'-phosphate -> Phosphate + Pyridoxal  (cytosol)
   Genes: WP_058383934.1 or WP_058384727.1 or WP_058385863.1